# POP5
Organism: Homo sapiens
Evidence: text mining, prediction, high-throughput screens or automatic expansion of pathway diagrams; not curated as such by hand
Identifier: Q969H6
Protein name: Ribonuclease P/MRP protein subunit POP5

Text-mined or predicted regulation:
1. Transcription factors without a cited paper, each regulates transcription of POP5: CTCF, ETS1, FOS, HNF4A, MITF, STAT1 [PAZAR, DoRothEA confidence D]